Glyoxylate Metabolism in Bacillus xerothermodurans ATCC 27380
Subsystem of EMBL GEMs Bacillus xerothermodurans ATCC 27380, a genome-scale metabolic model of Bacillus xerothermodurans ATCC 27380. It holds 3 reactions and 2 genes.
The model file names no subsystems; reactions are grouped by the subsystem or pathway that their identifiers have in BiGG, VMH, KEGG or MetaCyc, so a group may be only a fragment of its pathway.

- ATP + (R)-Glycerate => 3-Phospho-D-glycerate + ADP + H+ in the cytosol. Glycerate kinase (EC 2.7.1.31), encoded by WP_089200765.1.
- Glyoxylate + H+ + NADH => Glycolate + NAD+ in the cytosol. Glycolate dehydrogenase (NAD) (EC 1.1.1.79), encoded by WP_089198921.1.
- Glyoxylate + H+ + NADPH => Glycolate + NADP+ in the cytosol. Glycolate dehydrogenase (NADP) (EC 1.1.1.79), encoded by WP_089198921.1.